2817478.3 (emmamglass/ProbioticsAndWomensHealth): Synthesis and degradation of ketone bodies
Organism: Bacillus hominis
3 reactions and 3 genes.
The model file names no subsystems; reactions are grouped by the subsystem or pathway that their identifiers have in BiGG, VMH, KEGG or MetaCyc, so a group may be only a fragment of its pathway.
Identifiers like bwe:BcerKBAB4_2358 are KEGG genes, often of other species, which seem to stand in for this genome's matching genes.

- HMG-CoA -> Acetyl-CoA + Acetoacetate in the cytosol. Hydroxymethylglutaryl Coenzyme A Lyase (EC 4.1.3.4), encoded by bwe:BcerKBAB4_2358.
- Acetoacetate + Succinyl-CoA <-> Acetoacetyl-CoA + Succinate in the cytosol. Succinyl-Coa:Acetoacetate Coa-Transferase (EC 2.8.3.5), encoded by bfv:C628_06315.
- (R)-3-Hydroxybutanoate + NAD <-> NADH + H+ + Acetoacetate in the cytosol. 3-Hydroxybutanoate:Nad+ Oxidoreductase, Glyoxysome (EC 1.1.1.30), encoded by bmyo:BG05_1992.

Genes: bfv:C628_06315, bwe:BcerKBAB4_2358, bmyo:BG05_1992